Organism: Triticum dicoccoides
Source: MapMan bin assignment (PLAZA 5.0) (part 1 of 3)

EC_1 oxidoreductases (1215):
LOC119266672, LOC119266820, LOC119266902, LOC119266972, LOC119266993, LOC119267064, LOC119267270, LOC119267666, LOC119267782, LOC119268398, LOC119268441, LOC119268891, LOC119269309, LOC119269479, LOC119269580, LOC119269581, LOC119269598, LOC119269599, LOC119269672, LOC119269904, LOC119269911, LOC119270063, LOC119270213, LOC119270382, LOC119270385,
LOC119271093, LOC119271183, LOC119271219, LOC119271237, LOC119271265, LOC119271380, LOC119271902, LOC119271910, LOC119271933, LOC119272330, LOC119272525, LOC119272620, LOC119272669, LOC119272940, LOC119272949, LOC119273022, LOC119273023, LOC119273025, LOC119273487, LOC119273551, LOC119274418, LOC119274796, LOC119274880, LOC119274881, LOC119275092,
LOC119275139, LOC119275534, LOC119275536, LOC119275623, LOC119275675, LOC119275993, LOC119276286, LOC119276332, LOC119276333, LOC119277214, LOC119277308, LOC119277392, LOC119277482, LOC119277590, LOC119277592, LOC119277611, LOC119277612, LOC119278111, LOC119278132, LOC119278307, LOC119278308, LOC119278654, LOC119278866, LOC119278933, LOC119279000,
LOC119279348, LOC119280475, LOC119280723, LOC119280888, LOC119280967, LOC119281161, LOC119281773, LOC119281971, LOC119282085, LOC119282094, LOC119282304, LOC119282308, LOC119285246, LOC119285439, LOC119286012, LOC119286492, LOC119286678, LOC119286893, LOC119286930, LOC119286965, LOC119287162, LOC119287558, LOC119287734, LOC119287838, LOC119287943,
LOC119287995, LOC119288099, LOC119288140, LOC119288225, LOC119288259, LOC119288363, LOC119288494, LOC119288505, LOC119289206, LOC119289381, LOC119289422, LOC119289479, LOC119289627, LOC119289633, LOC119289634, LOC119290036, LOC119290057, LOC119291161, LOC119291608, LOC119291705, LOC119291909, LOC119291947, LOC119292000, LOC119292004, LOC119292224,
LOC119292289, LOC119292335, LOC119292342, LOC119293013, LOC119293144, LOC119293147, LOC119293248, LOC119293729, LOC119294055, LOC119294139, LOC119294334, LOC119294485, LOC119294486, LOC119294487, LOC119294745, LOC119294746, LOC119295177, LOC119295284, LOC119295300, LOC119295700, LOC119296231, LOC119296383, LOC119297579, LOC119297581, LOC119297710,
LOC119298038, LOC119298234, LOC119298766, LOC119298767, LOC119298768, LOC119298865, LOC119298898, LOC119299122, LOC119299285, LOC119299309, LOC119299530, LOC119299531, LOC119299592, LOC119300111, LOC119300176, LOC119300381, LOC119300762, LOC119300771, LOC119300857, LOC119301209, LOC119301522, LOC119301524, LOC119301774, LOC119301842, LOC119302047,
LOC119302444, LOC119302504, LOC119302576, LOC119303058, LOC119303087, LOC119303227, LOC119303229, LOC119303431, LOC119303477, LOC119303777, LOC119303883, LOC119304016, LOC119304096, LOC119304136, LOC119304297, LOC119304319, LOC119304398, LOC119305252, LOC119305256, LOC119305562, LOC119305592, LOC119305644, LOC119305824, LOC119305827, LOC119305909,
LOC119306575, LOC119306779, LOC119306833, LOC119306857, LOC119306980, LOC119307010, LOC119307016, LOC119307017, LOC119307018, LOC119307455, LOC119307561, LOC119307636, LOC119307637, LOC119307848, LOC119308143, LOC119308177, LOC119308384, LOC119308507, LOC119308533, LOC119309140, LOC119309335, LOC119309437, LOC119309438, LOC119310128, LOC119310229,
LOC119310242, LOC119310724, LOC119311160, LOC119311251, LOC119311252, LOC119311546, LOC119311595, LOC119311707, LOC119311742, LOC119311743, LOC119311886, LOC119311895, LOC119311897, LOC119311898, LOC119312084, LOC119312162, LOC119312661, LOC119312682, LOC119312785, LOC119313052, LOC119313080, LOC119314312, LOC119314592, LOC119314749, LOC119314872,
LOC119314882, LOC119314933, LOC119314994, LOC119316231, LOC119316565, LOC119317282, LOC119317345, LOC119317373, LOC119317566, LOC119318014, LOC119318035, LOC119318379, LOC119318380, LOC119318417, LOC119318447, LOC119318991, LOC119318996, LOC119319000, LOC119319168, LOC119320215, LOC119320387, LOC119320525, LOC119321311, LOC119321517, LOC119321820,
LOC119321862, LOC119322654, LOC119322757, LOC119322991, LOC119323793, LOC119323853, LOC119323980, LOC119324138, LOC119324173, LOC119324175, LOC119324217, LOC119324241, LOC119324452, LOC119324699, LOC119325466, LOC119325713, LOC119326034, LOC119326068, LOC119326287, LOC119326627, LOC119326671, LOC119326674, LOC119326696, LOC119326743, LOC119327343,
LOC119327509, LOC119327689, LOC119327713, LOC119327758, LOC119327799, LOC119327936, LOC119327941, LOC119328100, LOC119328202, LOC119328874, LOC119328900, LOC119329211, LOC119329379, LOC119329721, LOC119329879, LOC119329916, LOC119330014, LOC119330470, LOC119330532, LOC119330569, LOC119330628, LOC119330786, LOC119330821, LOC119331034, LOC119331416,
LOC119331532, LOC119331764, LOC119331915, LOC119332136, LOC119332197, LOC119332208, LOC119332331, LOC119332549, LOC119332622, LOC119332686, LOC119333029, LOC119333308, LOC119333413, LOC119333461, LOC119334332, LOC119334504, LOC119335465, LOC119335496, LOC119335602, LOC119336002, LOC119336050, LOC119336192, LOC119336703, LOC119336836, LOC119336943,
LOC119337303, LOC119337311, LOC119337352, LOC119337515, LOC119337624, LOC119337660, LOC119338332, LOC119338431, LOC119338635, LOC119338669, LOC119338774, LOC119339008, LOC119339049, LOC119339070, LOC119339323, LOC119339582, LOC119339797, LOC119340069, LOC119340083, LOC119340262, LOC119340270, LOC119340472, LOC119341033, LOC119341127, LOC119341440,
LOC119341748, LOC119341772, LOC119341939, LOC119342010, LOC119342741, LOC119345084, LOC119347090, LOC119347102, LOC119347818, LOC119348325, LOC119348966, LOC119348988, LOC119349125, LOC119349575, LOC119349698, LOC119349809, LOC119350147, LOC119351866, LOC119351926, LOC119351996, LOC119352223, LOC119352256, LOC119352288, LOC119352348, LOC119352396,
LOC119352615, LOC119352629, LOC119352649, LOC119352656, LOC119352734, LOC119352763, LOC119352764, LOC119352844, LOC119352895, LOC119352995, LOC119353082, LOC119353223, LOC119353226, LOC119353440, LOC119353667, LOC119353793, LOC119353867, LOC119354339, LOC119354881, LOC119355242, LOC119355441, LOC119355493, LOC119355724, LOC119355758, LOC119356029,
LOC119356042, LOC119356220, LOC119356226, LOC119356684, LOC119356686, LOC119356728, LOC119357030, LOC119357715, LOC119358295, LOC119358364, LOC119358546, LOC119358556, LOC119358629, LOC119358634, LOC119358783, LOC119358805, LOC119359001, LOC119359304, LOC119359539, LOC119359705, LOC119360332, LOC119360402, LOC119360658, LOC119360741, LOC119361013,
LOC119361652, LOC119361659, LOC119361667, LOC119361755, LOC119361775, LOC119361803, LOC119361878, LOC119361922, LOC119362023, LOC119362070, LOC119362239, LOC119362241, LOC119362346, LOC119362349, LOC119362838, LOC119363042, LOC119363288, LOC119363506, LOC119363757, LOC119363821, LOC119363891, LOC119364280, LOC119364561, LOC119364661, LOC119364897,
LOC119364900, LOC119365167, LOC119365215, LOC119365220, LOC119365384, LOC119365871, LOC119366096, LOC119366288, LOC119366406, LOC119366495, LOC119366684, LOC119366892, LOC119366984, LOC119366985, LOC119367030, LOC119367038, LOC119367069, LOC119367075, LOC119367091, LOC119367094, LOC119367135, LOC119367331, LOC119367479, LOC119367867, LOC119368198,
LOC119368521, LOC119368746, TRIDC1AG001030, TRIDC1AG001700, TRIDC1AG001850, TRIDC1AG002100, TRIDC1AG002180, TRIDC1AG002640, TRIDC1AG002760, TRIDC1AG005040, TRIDC1AG006310, TRIDC1AG009540, TRIDC1AG010660, TRIDC1AG012200, TRIDC1AG015300, TRIDC1AG026260, TRIDC1AG026600, TRIDC1AG027050, TRIDC1AG027070, TRIDC1AG028330, TRIDC1AG029930, TRIDC1AG032080, TRIDC1AG032850, TRIDC1AG036480, TRIDC1AG036700,
TRIDC1AG036990, TRIDC1AG037970, TRIDC1AG042050, TRIDC1AG046190, TRIDC1AG047630, TRIDC1AG049230, TRIDC1AG053220, TRIDC1AG060250, TRIDC1AG064830, TRIDC1BG000430, TRIDC1BG002430, TRIDC1BG002720, TRIDC1BG002750, TRIDC1BG007060, TRIDC1BG007940, TRIDC1BG008140, TRIDC1BG008460, TRIDC1BG010700, TRIDC1BG012400, TRIDC1BG015730, TRIDC1BG017340, TRIDC1BG019040, TRIDC1BG020790, TRIDC1BG032690, TRIDC1BG033880,
TRIDC1BG033890, TRIDC1BG035410, TRIDC1BG038160, TRIDC1BG041320, TRIDC1BG043150, TRIDC1BG044970, TRIDC1BG053870, TRIDC1BG056390, TRIDC1BG060930, TRIDC1BG066190, TRIDC1BG066880, TRIDC1BG066920, TRIDC1BG068940, TRIDC1BG071610, TRIDC2AG000020, TRIDC2AG000200, TRIDC2AG000320, TRIDC2AG000810, TRIDC2AG001650, TRIDC2AG002060, TRIDC2AG002160, TRIDC2AG002330, TRIDC2AG002600, TRIDC2AG002640, TRIDC2AG002710,
TRIDC2AG002730, TRIDC2AG002830, TRIDC2AG004030, TRIDC2AG004770, TRIDC2AG004880, TRIDC2AG005640, TRIDC2AG005650, TRIDC2AG005670, TRIDC2AG005680, TRIDC2AG005710, TRIDC2AG005790, TRIDC2AG006570, TRIDC2AG006730, TRIDC2AG007200, TRIDC2AG007210, TRIDC2AG007230, TRIDC2AG007340, TRIDC2AG007350, TRIDC2AG007630, TRIDC2AG007860, TRIDC2AG008680, TRIDC2AG009940, TRIDC2AG013740, TRIDC2AG015170, TRIDC2AG015190,
TRIDC2AG017980, TRIDC2AG019190, TRIDC2AG025850, TRIDC2AG025870, TRIDC2AG026690, TRIDC2AG026720, TRIDC2AG032870, TRIDC2AG033810, TRIDC2AG035410, TRIDC2AG035780, TRIDC2AG036000, TRIDC2AG037280, TRIDC2AG037700, TRIDC2AG045880, TRIDC2AG045890, TRIDC2AG048930, TRIDC2AG049140, TRIDC2AG049190, TRIDC2AG049200, TRIDC2AG049560, TRIDC2AG050290, TRIDC2AG051180, TRIDC2AG052650, TRIDC2AG053680, TRIDC2AG053720,
TRIDC2AG054750, TRIDC2AG056020, TRIDC2AG057710, TRIDC2AG057910, TRIDC2AG057920, TRIDC2AG058650, TRIDC2AG060810, TRIDC2AG061660, TRIDC2AG062220, TRIDC2AG065830, TRIDC2AG065880, TRIDC2AG065890, TRIDC2AG068650, TRIDC2AG070830, TRIDC2AG071080, TRIDC2AG072480, TRIDC2AG073610, TRIDC2AG075150, TRIDC2AG075670, TRIDC2AG076300, TRIDC2AG076310, TRIDC2AG076330, TRIDC2AG077370, TRIDC2AG079530, TRIDC2AG080050,
TRIDC2AG081350, TRIDC2BG000380, TRIDC2BG000480, TRIDC2BG000540, TRIDC2BG000570, TRIDC2BG000580, TRIDC2BG000620, TRIDC2BG000650, TRIDC2BG000660, TRIDC2BG000680, TRIDC2BG000740, TRIDC2BG000750, TRIDC2BG001380, TRIDC2BG001480, TRIDC2BG001650, TRIDC2BG002160, TRIDC2BG002410, TRIDC2BG002450, TRIDC2BG002480, TRIDC2BG002490, TRIDC2BG002510, TRIDC2BG002530, TRIDC2BG002910, TRIDC2BG003020, TRIDC2BG003040,
TRIDC2BG003110, TRIDC2BG003120, TRIDC2BG005260, TRIDC2BG005320, TRIDC2BG006060, TRIDC2BG006360, TRIDC2BG006400, TRIDC2BG007310, TRIDC2BG007500, TRIDC2BG008020, TRIDC2BG009270, TRIDC2BG010230, TRIDC2BG010240, TRIDC2BG011850, TRIDC2BG012570, TRIDC2BG012740, TRIDC2BG017040, TRIDC2BG018300, TRIDC2BG018590, TRIDC2BG021730, TRIDC2BG021750, TRIDC2BG022290, TRIDC2BG022930, TRIDC2BG025300, TRIDC2BG030670,
TRIDC2BG031170, TRIDC2BG040250, TRIDC2BG040470, TRIDC2BG041490, TRIDC2BG041670, TRIDC2BG045220, TRIDC2BG048010, TRIDC2BG048800, TRIDC2BG051520, TRIDC2BG051760, TRIDC2BG051790, TRIDC2BG052030, TRIDC2BG054400, TRIDC2BG055680, TRIDC2BG056490, TRIDC2BG056500, TRIDC2BG056510, TRIDC2BG057510, TRIDC2BG058780, TRIDC2BG060820, TRIDC2BG064310, TRIDC2BG064980, TRIDC2BG065040, TRIDC2BG065480, TRIDC2BG066090,
TRIDC2BG067210, TRIDC2BG070580, TRIDC2BG074970, TRIDC2BG076560, TRIDC2BG076920, TRIDC2BG079170, TRIDC2BG079230, TRIDC2BG079260, TRIDC2BG079380, TRIDC2BG080290, TRIDC2BG080910, TRIDC2BG080980, TRIDC2BG081900, TRIDC2BG082210, TRIDC2BG082220, TRIDC2BG082740, TRIDC2BG083070, TRIDC2BG083570, TRIDC2BG083580, TRIDC2BG083650, TRIDC2BG083660, TRIDC2BG085840, TRIDC3AG002950, TRIDC3AG003080, TRIDC3AG004210,
TRIDC3AG005940, TRIDC3AG007250, TRIDC3AG007280, TRIDC3AG007290, TRIDC3AG008820, TRIDC3AG009940, TRIDC3AG010200, TRIDC3AG010420, TRIDC3AG016100, TRIDC3AG020440, TRIDC3AG020480, TRIDC3AG020520, TRIDC3AG021890, TRIDC3AG023490, TRIDC3AG031650, TRIDC3AG033950, TRIDC3AG033990, TRIDC3AG035490, TRIDC3AG040280, TRIDC3AG044430, TRIDC3AG045930, TRIDC3AG046370, TRIDC3AG049060, TRIDC3AG050120, TRIDC3AG053710,
TRIDC3AG053750, TRIDC3AG058070, TRIDC3AG058500, TRIDC3AG060180, TRIDC3AG063530, TRIDC3AG067580, TRIDC3AG067670, TRIDC3AG069790, TRIDC3AG072890, TRIDC3AG072910, TRIDC3AG074190, TRIDC3AG075430, TRIDC3BG000390, TRIDC3BG004110, TRIDC3BG009780, TRIDC3BG010130, TRIDC3BG012780, TRIDC3BG013870, TRIDC3BG014180, TRIDC3BG014200, TRIDC3BG020890, TRIDC3BG026650, TRIDC3BG030940, TRIDC3BG038450, TRIDC3BG038490,
TRIDC3BG039800, TRIDC3BG046290, TRIDC3BG052060, TRIDC3BG052840, TRIDC3BG055220, TRIDC3BG056360, TRIDC3BG058510, TRIDC3BG059140, TRIDC3BG059930, TRIDC3BG060410, TRIDC3BG064100, TRIDC3BG064210, TRIDC3BG065000, TRIDC3BG065470, TRIDC3BG070410, TRIDC3BG070570, TRIDC3BG071130, TRIDC3BG071170, TRIDC3BG074410, TRIDC3BG075990, TRIDC3BG076000, TRIDC3BG076020, TRIDC3BG078190, TRIDC3BG081440, TRIDC3BG081460,
TRIDC3BG083990, TRIDC3BG084000, TRIDC3BG086830, TRIDC4AG001260, TRIDC4AG001650, TRIDC4AG004620, TRIDC4AG006990, TRIDC4AG008770, TRIDC4AG008780, TRIDC4AG011150, TRIDC4AG012410, TRIDC4AG012890, TRIDC4AG027780, TRIDC4AG028870, TRIDC4AG030680, TRIDC4AG033620, TRIDC4AG033720, TRIDC4AG036350, TRIDC4AG036930, TRIDC4AG042860, TRIDC4AG046950, TRIDC4AG047410, TRIDC4AG048470, TRIDC4AG049650, TRIDC4AG050780,
TRIDC4AG051710, TRIDC4AG052500, TRIDC4AG053210, TRIDC4AG053730, TRIDC4AG055260, TRIDC4AG057150, TRIDC4AG059070, TRIDC4AG061110, TRIDC4AG063130, TRIDC4AG064250, TRIDC4AG064840, TRIDC4AG065970, TRIDC4AG067190, TRIDC4AG068070, TRIDC4AG070770, TRIDC4AG071090, TRIDC4BG000040, TRIDC4BG000660, TRIDC4BG006130, TRIDC4BG006150, TRIDC4BG007580, TRIDC4BG007600, TRIDC4BG007620, TRIDC4BG012640, TRIDC4BG016030,
TRIDC4BG019210, TRIDC4BG027920, TRIDC4BG037480, TRIDC4BG037500, TRIDC4BG038060, TRIDC4BG039360, TRIDC4BG042330, TRIDC4BG044100, TRIDC4BG047070, TRIDC4BG050890, TRIDC4BG051440, TRIDC4BG055690, TRIDC4BG056700, TRIDC4BG057390, TRIDC4BG057450, TRIDC4BG057500, TRIDC4BG059530, TRIDC4BG059770, TRIDC4BG062090, TRIDC4BG062260, TRIDC4BG062370, TRIDC4BG064340, TRIDC5AG000840, TRIDC5AG003360, TRIDC5AG004910,
TRIDC5AG005770, TRIDC5AG008660, TRIDC5AG009950, TRIDC5AG014210, TRIDC5AG019100, TRIDC5AG019850, TRIDC5AG025300, TRIDC5AG025760, TRIDC5AG031310, TRIDC5AG032950, TRIDC5AG033950, TRIDC5AG033960, TRIDC5AG034020, TRIDC5AG036190, TRIDC5AG036950, TRIDC5AG040970, TRIDC5AG043010, TRIDC5AG043020, TRIDC5AG043110, TRIDC5AG045200, TRIDC5AG045300, TRIDC5AG045310, TRIDC5AG046900, TRIDC5AG047090, TRIDC5AG048900,
TRIDC5AG049190, TRIDC5AG051940, TRIDC5AG053000, TRIDC5AG053010, TRIDC5AG053030, TRIDC5AG055390, TRIDC5AG055420, TRIDC5AG055440, TRIDC5AG055450, TRIDC5AG057920, TRIDC5AG061350, TRIDC5AG061820, TRIDC5AG061830, TRIDC5AG061850, TRIDC5AG061880, TRIDC5AG064020, TRIDC5AG069410, TRIDC5AG070460, TRIDC5AG071940, TRIDC5AG072820, TRIDC5AG072960, TRIDC5AG074490, TRIDC5AG076500, TRIDC5AG076510, TRIDC5AG076870,
TRIDC5AG076930, TRIDC5AG077610, TRIDC5AG077950, TRIDC5AG078050, TRIDC5AG078420, TRIDC5AG078600, TRIDC5BG000870, TRIDC5BG002480, TRIDC5BG004440, TRIDC5BG004710, TRIDC5BG005280, TRIDC5BG005510, TRIDC5BG006520, TRIDC5BG008940, TRIDC5BG008960, TRIDC5BG009420, TRIDC5BG009940, TRIDC5BG023710, TRIDC5BG024310, TRIDC5BG030300, TRIDC5BG032850, TRIDC5BG034780, TRIDC5BG035330, TRIDC5BG035900, TRIDC5BG038920,
TRIDC5BG043090, TRIDC5BG044070, TRIDC5BG044680, TRIDC5BG046870, TRIDC5BG046880, TRIDC5BG047050, TRIDC5BG047060, TRIDC5BG047070, TRIDC5BG049020, TRIDC5BG049190, TRIDC5BG049700, TRIDC5BG050710, TRIDC5BG050890, TRIDC5BG055300, TRIDC5BG057050, TRIDC5BG059530, TRIDC5BG059750, TRIDC5BG059760, TRIDC5BG062010, TRIDC5BG063200, TRIDC5BG063640, TRIDC5BG064110, TRIDC5BG068640, TRIDC5BG069830, TRIDC5BG072790,
TRIDC5BG074990, TRIDC5BG076710, TRIDC5BG077890, TRIDC5BG077990, TRIDC5BG078990, TRIDC5BG079170, TRIDC5BG080080, TRIDC5BG083620, TRIDC6AG001310, TRIDC6AG001350, TRIDC6AG002460, TRIDC6AG002470, TRIDC6AG003810, TRIDC6AG004040, TRIDC6AG005450, TRIDC6AG009980, TRIDC6AG009990, TRIDC6AG010270, TRIDC6AG010280, TRIDC6AG012540, TRIDC6AG015990, TRIDC6AG017520, TRIDC6AG017790, TRIDC6AG017820, TRIDC6AG017960,
TRIDC6AG019630, TRIDC6AG019760, TRIDC6AG022130, TRIDC6AG025230, TRIDC6AG025360, TRIDC6AG025390, TRIDC6AG032140, TRIDC6AG032590, TRIDC6AG033060, TRIDC6AG033710, TRIDC6AG035560, TRIDC6AG035910, TRIDC6AG039380, TRIDC6AG041790, TRIDC6AG042120, TRIDC6AG042620, TRIDC6AG044340, TRIDC6AG044470, TRIDC6AG045080, TRIDC6AG048150, TRIDC6AG048380, TRIDC6AG048800, TRIDC6AG055200, TRIDC6AG056680, TRIDC6BG000120,
TRIDC6BG000140, TRIDC6BG001990, TRIDC6BG002020, TRIDC6BG003340, TRIDC6BG004790, TRIDC6BG005500, TRIDC6BG005740, TRIDC6BG006230, TRIDC6BG006270, TRIDC6BG007840, TRIDC6BG009360, TRIDC6BG009770, TRIDC6BG009790, TRIDC6BG009800, TRIDC6BG013560, TRIDC6BG016820, TRIDC6BG017080, TRIDC6BG017710, TRIDC6BG020510, TRIDC6BG021740, TRIDC6BG023180, TRIDC6BG023550, TRIDC6BG025720, TRIDC6BG025800, TRIDC6BG027810,
TRIDC6BG029100, TRIDC6BG031130, TRIDC6BG031420, TRIDC6BG031440, TRIDC6BG031520, TRIDC6BG031680, TRIDC6BG038390, TRIDC6BG038930, TRIDC6BG040100, TRIDC6BG042630, TRIDC6BG048790, TRIDC6BG049080, TRIDC6BG052090, TRIDC6BG052180, TRIDC6BG052700, TRIDC6BG053500, TRIDC6BG053510, TRIDC6BG056740, TRIDC6BG057060, TRIDC6BG057070, TRIDC6BG063240, TRIDC6BG064560, TRIDC6BG064600, TRIDC6BG064640, TRIDC6BG064670,
TRIDC6BG065790, TRIDC6BG065900, TRIDC6BG067840, TRIDC6BG070000, TRIDC6BG072040, TRIDC6BG072390, TRIDC7AG000910, TRIDC7AG002980, TRIDC7AG003080, TRIDC7AG003350, TRIDC7AG003380, TRIDC7AG004120, TRIDC7AG004270, TRIDC7AG006910, TRIDC7AG009700, TRIDC7AG009860, TRIDC7AG013340, TRIDC7AG014810, TRIDC7AG016110, TRIDC7AG016390, TRIDC7AG016400, TRIDC7AG016830, TRIDC7AG016930, TRIDC7AG016960, TRIDC7AG017000,
TRIDC7AG019010, TRIDC7AG021710, TRIDC7AG021720, TRIDC7AG021760, TRIDC7AG022820, TRIDC7AG023030, TRIDC7AG023910, TRIDC7AG025650, TRIDC7AG028350, TRIDC7AG030160, TRIDC7AG030810, TRIDC7AG035540, TRIDC7AG035890, TRIDC7AG036410, TRIDC7AG042190, TRIDC7AG046440, TRIDC7AG046800, TRIDC7AG049360, TRIDC7AG049370, TRIDC7AG049380, TRIDC7AG050200, TRIDC7AG050560, TRIDC7AG050570, TRIDC7AG052150, TRIDC7AG055560,
TRIDC7AG055750, TRIDC7AG056980, TRIDC7AG061190, TRIDC7AG067520, TRIDC7AG068860, TRIDC7AG070730, TRIDC7AG073130, TRIDC7AG073140, TRIDC7AG073210, TRIDC7AG073240, TRIDC7AG073760, TRIDC7AG074450, TRIDC7AG074870, TRIDC7AG076120, TRIDC7BG004140, TRIDC7BG005430, TRIDC7BG006250, TRIDC7BG006270, TRIDC7BG008620, TRIDC7BG008630, TRIDC7BG011880, TRIDC7BG011890, TRIDC7BG011900, TRIDC7BG011970, TRIDC7BG013370,
TRIDC7BG016100, TRIDC7BG020810, TRIDC7BG021710, TRIDC7BG026660, TRIDC7BG026780, TRIDC7BG027100, TRIDC7BG027690, TRIDC7BG033340, TRIDC7BG034400, TRIDC7BG035360, TRIDC7BG037370, TRIDC7BG038750, TRIDC7BG040920, TRIDC7BG041330, TRIDC7BG043560, TRIDC7BG044390, TRIDC7BG044420, TRIDC7BG044430, TRIDC7BG044470, TRIDC7BG045630, TRIDC7BG050230, TRIDC7BG050240, TRIDC7BG054160, TRIDC7BG054830, TRIDC7BG055850,
TRIDC7BG056600, TRIDC7BG060500, TRIDC7BG061440, TRIDC7BG063230, TRIDC7BG064880, TRIDC7BG065520, TRIDC7BG067940, TRIDC7BG069330, TRIDC7BG069440, TRIDC7BG069470, TRIDC7BG070750, TRIDC7BG071430, TRIDC7BG071450, TRIDC7BG072440, TRIDC7BG074710

EC_2 transferases (1963):
LOC119266591, LOC119266649, LOC119266657, LOC119266755, LOC119266808, LOC119266899, LOC119267249, LOC119267369, LOC119267411, LOC119267491, LOC119267746, LOC119267952, LOC119268534, LOC119268762, LOC119268766, LOC119268921, LOC119269226, LOC119269317, LOC119269365, LOC119269505, LOC119269622, LOC119269688, LOC119269768, LOC119269783, LOC119270168,
LOC119270185, LOC119270318, LOC119270531, LOC119270985, LOC119271002, LOC119271008, LOC119271024, LOC119271027, LOC119271090, LOC119271184, LOC119271935, LOC119271936, LOC119272243, LOC119272564, LOC119273553, LOC119274175, LOC119274213, LOC119274287, LOC119274306, LOC119274337, LOC119274348, LOC119274426, LOC119274469, LOC119274567, LOC119274573,
LOC119274607, LOC119274636, LOC119274669, LOC119274674, LOC119274678, LOC119274679, LOC119274892, LOC119274930, LOC119274931, LOC119274932, LOC119275170, LOC119275242, LOC119275246, LOC119275490, LOC119275579, LOC119275821, LOC119276176, LOC119276629, LOC119276681, LOC119276684, LOC119276711, LOC119276874, LOC119276877, LOC119276879, LOC119277702,
LOC119277897, LOC119278015, LOC119278253, LOC119278257, LOC119278324, LOC119278450, LOC119278456, LOC119278457, LOC119278476, LOC119278667, LOC119278680, LOC119278969, LOC119279110, LOC119279121, LOC119279199, LOC119279461, LOC119279587, LOC119280041, LOC119280655, LOC119280671, LOC119280848, LOC119280851, LOC119281031, LOC119281052, LOC119281994,
LOC119282064, LOC119282211, LOC119282213, LOC119282216, LOC119282249, LOC119282421, LOC119282454, LOC119282480, LOC119282610, LOC119282611, LOC119282702, LOC119283737, LOC119283758, LOC119283996, LOC119284222, LOC119284333, LOC119284500, LOC119284537, LOC119284967, LOC119284986, LOC119285200, LOC119285418, LOC119286490, LOC119286540, LOC119286679

MapMan bin: Enzyme classification
Identifier: 50
Child terms with annotated genes: Enzyme classification > EC_1 oxidoreductases (1215); Enzyme classification > EC_2 transferases (1963); Enzyme classification > EC_3 hydrolases (558); Enzyme classification > EC_4 lyases (87); Enzyme classification > EC_5 isomerases (28); Enzyme classification > EC_6 ligases (17)
